# RNA processing > pre-mRNA splicing > intron-lariat-RNA degrading > intron-lariat-RNA degrading enzyme (DBR1)

Organism: Oropetium thomaeum
Source: MapMan bin assignment (PLAZA 5.0)

Genes assigned to this bin (1):
- Ot_Chr4_g07412

Identifier: 16.2.8.1
Parent bin: RNA processing > pre-mRNA splicing > intron-lariat-RNA degrading
